MapMan bin: Redox homeostasis > thiol-based redox regulation > thioredoxin reductase activities > ferredoxin-dependent thioredoxin reductase (FTR) complex
Species: Sequoiadendron giganteum
Database: MapMan bin assignment (PLAZA 5.0)
Identifier: 10.4.1.2
Parent bin: Redox homeostasis > thiol-based redox regulation > thioredoxin reductase activities
Child terms with annotated genes: Redox homeostasis > thiol-based redox regulation > thioredoxin reductase activities > ferredoxin-dependent thioredoxin reductase (FTR) complex > subunit alpha (1); Redox homeostasis > thiol-based redox regulation > thioredoxin reductase activities > ferredoxin-dependent thioredoxin reductase (FTR) complex > subunit beta (1)

Redox homeostasis > thiol-based redox regulation > thioredoxin reductase activities > ferredoxin-dependent thioredoxin reductase (FTR) complex > subunit alpha (1):
SEGI_30396

Redox homeostasis > thiol-based redox regulation > thioredoxin reductase activities > ferredoxin-dependent thioredoxin reductase (FTR) complex > subunit beta (1):
SEGI_15320
